A KEGG organism pathway
Organism: Veillonella rodentium (Prokaryotes > Bacteria > other Bacillota > Veillonella)
The steps and any description are KEGG's general ones. This genome's genes are matched to them by orthology.

Reaction sequence 1
Step 1: GTP => Formamidopyrimidine nucleoside triphosphate. GTP + H2O <=> Formamidopyrimidine nucleoside triphosphate (R00428, EC 3.5.4.16). Catalysed by GTP cyclohydrolase IA: folE_2 (44547418_01273), folE_1 (44547418_00512).
Step 2: Formamidopyrimidine nucleoside triphosphate => 2,5-Diaminopyrimidine nucleoside triphosphate. Formamidopyrimidine nucleoside triphosphate + H2O <=> 2,5-Diaminopyrimidine nucleoside triphosphate + Formate (R05046, EC 3.5.4.16). Catalysed by GTP cyclohydrolase IA: folE_2, folE_1.
Step 3: 2,5-Diaminopyrimidine nucleoside triphosphate <=> 2,5-Diamino-6-(5'-triphosphoryl-3',4'-trihydroxy-2'-oxopentyl)-amino-4-oxopyrimidine (R05048, EC 3.5.4.16). Catalysed by GTP cyclohydrolase IA: folE_2, folE_1.
Step 4: 2,5-Diamino-6-(5'-triphosphoryl-3',4'-trihydroxy-2'-oxopentyl)-amino-4-oxopyrimidine => 7,8-Dihydroneopterin 3'-triphosphate. 7,8-Dihydroneopterin 3'-triphosphate + H2O <=> 2,5-Diamino-6-(5'-triphosphoryl-3',4'-trihydroxy-2'-oxopentyl)-amino-4-oxopyrimidine (R04639, EC 3.5.4.16). Catalysed by GTP cyclohydrolase IA: folE_2, folE_1.
Step 5: 7,8-Dihydroneopterin 3'-triphosphate => 6-Carboxy-5,6,7,8-tetrahydropterin. 7,8-Dihydroneopterin 3'-triphosphate + H2O <=> 6-Carboxy-5,6,7,8-tetrahydropterin + Acetaldehyde + Triphosphate (R09959, EC 4.1.2.50). Catalysed by 6-pyruvoyltetrahydropterin/6-carboxytetrahydropterin synthase: queD (44547418_01275).
Step 6: 6-Carboxy-5,6,7,8-tetrahydropterin => 7-Carboxy-7-carbaguanine. 6-Carboxy-5,6,7,8-tetrahydropterin <=> 7-Carboxy-7-carbaguanine + Ammonia (R10002, EC 4.3.99.3). Catalysed by 7-carboxy-7-deazaguanine synthase: queE (44547418_01274).
Step 7: 7-Carboxy-7-carbaguanine => 7-Cyano-7-carbaguanine. 2 ATP + Ammonia + 7-Carboxy-7-carbaguanine <=> 2 AMP + 2 Diphosphate + 7-Cyano-7-carbaguanine (R09978, EC 6.3.4.20). Catalysed by 7-cyano-7-deazaguanine synthase: queC (44547418_01653).
Step 8: 7-Cyano-7-carbaguanine => 7-Aminomethyl-7-carbaguanine. 7-Aminomethyl-7-carbaguanine + 2 NADP+ <=> 7-Cyano-7-carbaguanine + 2 NADPH + 2 H+ (R07605, EC 1.7.1.13). Catalysed by 7-cyano-7-deazaguanine reductase: queF (44547418_00148).

Reaction sequence 2 (genes listed for only part of it)
Step 1: GTP => Formamidopyrimidine nucleoside triphosphate. Reaction R00428 (folE_2, folE_1), as in step 1 of reaction sequence 1.
Step 2: Formamidopyrimidine nucleoside triphosphate => 2,5-Diaminopyrimidine nucleoside triphosphate. Reaction R05046 (folE_2, folE_1), as in step 2 of reaction sequence 1.
Step 3: 2,5-Diaminopyrimidine nucleoside triphosphate => 2,5-Diamino-6-(5'-triphosphoryl-3',4'-trihydroxy-2'-oxopentyl)-amino-4-oxopyrimidine. Reaction R05048 (folE_2, folE_1), as in step 3 of reaction sequence 1.
Step 4: 2,5-Diamino-6-(5'-triphosphoryl-3',4'-trihydroxy-2'-oxopentyl)-amino-4-oxopyrimidine => 7,8-Dihydroneopterin 3'-triphosphate. Reaction R04639 (folE_2, folE_1), as in step 4 of reaction sequence 1.
Step 5: 7,8-Dihydroneopterin 3'-triphosphate => Dihydroneopterin phosphate. Reaction R04638. No gene is listed for this step.
Step 6: Dihydroneopterin phosphate => 7,8-Dihydroneopterin. Reaction R04621. No gene is listed for this step.
Step 7: 7,8-Dihydroneopterin => 6-(Hydroxymethyl)-7,8-dihydropterin. 7,8-Dihydroneopterin <=> Glycolaldehyde + 6-(Hydroxymethyl)-7,8-dihydropterin (R03504, EC 4.1.2.25). Catalysed by 7,8-dihydroneopterin aldolase/epimerase/oxygenase: folB (44547418_00514).
Step 8: 6-(Hydroxymethyl)-7,8-dihydropterin => 6-Hydroxymethyl-7,8-dihydropterin diphosphate. ATP + 6-(Hydroxymethyl)-7,8-dihydropterin <=> AMP + 6-Hydroxymethyl-7,8-dihydropterin diphosphate (R03503, EC 2.7.6.3). Catalysed by 2-amino-4-hydroxy-6-hydroxymethyldihydropteridine diphosphokinase: sulD (44547418_00515).
Step 9: From the product of step 7: 6-(Hydroxymethyl)-7,8-dihydropterin => Dihydropteroate. 6-(Hydroxymethyl)-7,8-dihydropterin + 4-Aminobenzoate <=> Dihydropteroate + H2O (R03066, EC 2.5.1.15). Catalysed by dihydropteroate synthase: folP (44547418_00513).
Step 10: From the product of step 8: 6-Hydroxymethyl-7,8-dihydropterin diphosphate => Dihydropteroate. 6-Hydroxymethyl-7,8-dihydropterin diphosphate + 4-Aminobenzoate <=> Diphosphate + Dihydropteroate (R03067, EC 2.5.1.15). Catalysed by dihydropteroate synthase: folP.
Step 11: Dihydropteroate => Dihydrofolate. ATP + Dihydropteroate + L-Glutamate <=> ADP + Orthophosphate + Dihydrofolate (R02237, EC 6.3.2.12, 6.3.2.17). Catalysed by dihydrofolate synthase / folylpolyglutamate synthase: fgs (44547418_01333).
Step 12: Dihydrofolate <=> Tetrahydrofolate. Tetrahydrofolate + NAD+ <=> Dihydrofolate + NADH + H+ (R00936, EC 1.5.1.3). Catalysed by dihydrofolate reductase: dfrA (44547418_01476). Alternatively: Tetrahydrofolate + NADP+ <=> Dihydrofolate + NADPH + H+ (R00939, EC 1.5.1.3). Catalysed by dihydrofolate reductase: dfrA.

Reaction sequence 3 (genes listed for only part of it)
Step 1: GTP => (8S)-3',8-Cyclo-7,8-dihydroguanosine 5'-triphosphate. GTP + S-Adenosyl-L-methionine + Reduced acceptor <=> (8S)-3',8-Cyclo-7,8-dihydroguanosine 5'-triphosphate + 5'-Deoxyadenosine + L-Methionine + Acceptor (R09394, EC 4.1.99.22). Catalysed by GTP 3',8-cyclase: moaA (44547418_01367).
Step 2: (8S)-3',8-Cyclo-7,8-dihydroguanosine 5'-triphosphate => Precursor Z. (8S)-3',8-Cyclo-7,8-dihydroguanosine 5'-triphosphate + H2O <=> Precursor Z + Diphosphate (R11372, EC 4.6.1.17). Catalysed by cyclic pyranopterin monophosphate synthase: moaC (44547418_01409).
Step 3: Precursor Z => Molybdopterin. Reaction R09395. No gene is listed for this step.
Step 4: Molybdopterin => Adenylated molybdopterin. ATP + Molybdopterin <=> Diphosphate + Adenylated molybdopterin (R09726, EC 2.7.7.75). Catalysed by molybdopterin adenylyltransferase: moaB (44547418_00495).
Step 5: Adenylated molybdopterin => Molybdoenzyme molybdenum cofactor. Adenylated molybdopterin + Molybdate <=> Molybdoenzyme molybdenum cofactor + AMP + H2O (R09735, EC 2.10.1.1). Catalysed by molybdopterin molybdotransferase: moeA (44547418_01379).

Further reactions
  GTP => 2,5-Diamino-6-(5-phospho-D-ribosylamino)pyrimidin-4(3H)-one. GTP + 4 H2O <=> Formate + 2,5-Diamino-6-(5-phospho-D-ribosylamino)pyrimidin-4(3H)-one + 2 Orthophosphate (R00425, EC 3.5.4.25). Catalysed by 3,4-dihydroxy 2-butanone 4-phosphate synthase / GTP cyclohydrolase II: ribBA (44547418_00968).
  7,8-Dihydroneopterin 3'-triphosphate => 6-Pyruvoyltetrahydropterin. 7,8-Dihydroneopterin 3'-triphosphate <=> 6-Pyruvoyltetrahydropterin + Triphosphate (R04286, EC 4.2.3.12). Catalysed by 6-pyruvoyltetrahydropterin/6-carboxytetrahydropterin synthase: queD.
  7,8-Dihydroneopterin => 7,8-Dihydroxanthopterin. 7,8-Dihydroneopterin + Oxygen <=> 7,8-Dihydroxanthopterin + Formate + Glycolaldehyde (R11037, EC 1.13.11.81). Catalysed by 7,8-dihydroneopterin aldolase/epimerase/oxygenase: folB.
  7,8-Dihydroneopterin <=> 7,8-Dihydromonapterin (R11073, EC 5.1.99.8). Catalysed by 7,8-dihydroneopterin aldolase/epimerase/oxygenase: folB.
  Dihydrofolate <=> Folate. Dihydrofolate + NAD+ <=> Folate + NADH + H+ (R02235, EC 1.5.1.3). Catalysed by dihydrofolate reductase: dfrA.
  Folate => Tetrahydrofolate. Tetrahydrofolate + 2 NAD+ <=> Folate + 2 NADH + 2 H+ (R00937, EC 1.5.1.3). Catalysed by dihydrofolate reductase: dfrA.
  Tetrahydrofolate <=> THF-L-glutamate. ATP + Tetrahydrofolate + L-Glutamate <=> ADP + Orthophosphate + THF-L-glutamate (R00942, EC 6.3.2.17). Catalysed by dihydrofolate synthase / folylpolyglutamate synthase: fgs.
  Folate => Tetrahydrofolate. Tetrahydrofolate + 2 NADP+ <=> Folate + 2 NADPH + 2 H+ (R00940, EC 1.5.1.3). Catalysed by dihydrofolate reductase: dfrA.
  Dihydrofolate <=> Folate. Dihydrofolate + NADP+ <=> Folate + NADPH + H+ (R02236, EC 1.5.1.3). Catalysed by dihydrofolate reductase: dfrA.
  7,8-Dihydrobiopterin => Tetrahydrobiopterin. Tetrahydrobiopterin + NADP+ <=> 7,8-Dihydrobiopterin + NADPH + H+ (R11765, EC 1.5.1.3). Catalysed by dihydrofolate reductase: dfrA.
  Molybdoenzyme molybdenum cofactor => Guanylyl molybdenum cofactor. Molybdoenzyme molybdenum cofactor + GTP <=> Guanylyl molybdenum cofactor + Diphosphate (R11581, EC 2.7.7.77). Catalysed by molybdopterin-guanine dinucleotide biosynthesis protein: mobB (44547418_01380).
  Molybdoenzyme molybdenum cofactor => Cytidylyl molybdenum cofactor. Molybdoenzyme molybdenum cofactor + CTP <=> Cytidylyl molybdenum cofactor + Diphosphate (R11582, EC 2.7.7.76). Catalysed by molybdenum cofactor cytidylyltransferase: 44547418_00302.
  THF-polyglutamate <=> THF-polyglutamate. ATP + THF-polyglutamate(n) + L-Glutamate <=> ADP + Orthophosphate + THF-polyglutamate(n+1) (R04241, EC 6.3.2.17). Catalysed by dihydrofolate synthase / folylpolyglutamate synthase: fgs.

Compounds on the reference map, across all species
GTP; Tetrahydrofolate; 5-Phospho-alpha-D-ribose 1-diphosphate; 4-Hydroxybenzoate; Chorismate; Glycolaldehyde; Dihydrobiopterin; Tetrahydrobiopterin; Dihydrofolate; Folate; 4-Aminobenzoate; Sepiapterin; Dihydropteroate; 5,6,7,8-Tetrahydromethanopterin; 6-(Hydroxymethyl)-7,8-dihydropterin; 2,5-Diamino-6-(5-phospho-D-ribosylamino)pyrimidin-4(3H)-one; Pyrimidodiazepine; 7,8-Dihydrobiopterin; THF-polyglutamate; 6-Pyruvoyltetrahydropterin; 6-Lactoyl-5,6,7,8-tetrahydropterin; 6-Hydroxymethyl-7,8-dihydropterin diphosphate; 7,8-Dihydroneopterin; 7,8-Dihydroneopterin 3'-triphosphate; Formamidopyrimidine nucleoside triphosphate; 2,5-Diaminopyrimidine nucleoside triphosphate; Molybdopterin; Dihydroneopterin phosphate; Neopterin; 7,8-Dihydromethanopterin; 2,5-Diamino-6-(5'-triphosphoryl-3',4'-trihydroxy-2'-oxopentyl)-amino-4-oxopyrimidine; Biopterin; THF-L-glutamate; 4-Amino-4-deoxychorismate; 4a-Hydroxytetrahydrobiopterin; 7-Cyano-7-carbaguanine; 7-Aminomethyl-7-carbaguanine; Molybdoenzyme molybdenum cofactor; Precursor Z; Tetrahydrosarcinapterin; Adenylated molybdopterin; Guanylyl molybdenum cofactor; 6-Carboxy-5,6,7,8-tetrahydropterin; 7-Carboxy-7-carbaguanine; L-threo-Tetrahydrobiopterin; 4-(beta-D-Ribofuranosyl)aniline 5'-phosphate; N-[(7,8-Dihydropterin-6-yl)methyl]-4-(beta-D-ribofuranosyl)aniline 5'-phosphate; 7,8-Dihydroneopterin 2'-phosphate; 7,8-Dihydroneopterin 2',3'-cyclic phosphate; 5,6,7,8-Tetrahydromonapterin; 7,8-Dihydromonapterin; 7,8-Dihydroxanthopterin; 7,8-Dihydromonapterin 3'-triphosphate; 4-(beta-D-Ribofuranosyl)phenol 5'-phosphate; (8S)-3',8-Cyclo-7,8-dihydroguanosine 5'-triphosphate; Cytidylyl molybdenum cofactor; Thio-molybdenum cofactor; 6-(1'-Hydroxy-2'-oxopropyl)-tetrahydropterin

The pathway described above: Folate biosynthesis - Veillonella rodentium
KEGG pathway vrm00790
Class: Metabolism > Metabolism of cofactors and vitamins

Modules complete in this genome
  PreQ1 biosynthesis, GTP => 7-Aminomethyl-7-deazaguanine (M00988)

Related pathways
  Purine metabolism; Benzoate degradation; Phenylalanine, tyrosine and tryptophan biosynthesis; One carbon pool by folate; Methane metabolism
